Pyridoxine 5'-phosphate biosynthesis in Alysiella crassa

Class: Cofactor biosynthesis. Proteins placed by automatic annotation (unreviewed entries).

Sub-pathway: pyridoxine 5'-phosphate from D-erythrose 4-phosphate
Step 4 of 5: 4-hydroxythreonine-4-phosphate dehydrogenase (EC 1.1.1.262). Genes: pdxA (NCTC10283_00550, A0A376BMK2)
  4-(phosphooxy)-L-threonine + NAD(+) = 3-amino-2-oxopropyl phosphate + CO2 + NADH [RHEA:32275]
Step 5 of 5: pyridoxine 5'-phosphate synthase (EC 2.6.99.2). Genes: pdxJ (NCTC10283_02288, A0A376BUR6)
  3-amino-2-oxopropyl phosphate + 1-deoxy-D-xylulose 5-phosphate = pyridoxine 5'-phosphate + phosphate + 2 H2O + H(+) [RHEA:15265]
